Kosakonia pseudosacchari RX.G5M8

Carbohydrate-active enzymes of this genome, by CAZy family (locus or protein name [GenBank protein]).
Taxonomy ID: 1646340
Lineage: cellular organisms; Bacteria; Pseudomonadati; Pseudomonadota; Gammaproteobacteria; Enterobacterales; Enterobacteriaceae; Kosakonia
Glycoside Hydrolases (GH) in 63 proteins; GlycosylTransferases (GT) in 48 proteins; Polysaccharide Lyases (PL) in 5 proteins; Carbohydrate Esterases (CE) in 6 proteins; Carbohydrate-Binding Modules (CBM) in 8 proteins

GH1
  PF050_17645 (AscB) [WBU48273.1]
  PF050_16250 [WBU48021.1]
  PF050_08175 (AscB) [WBU50877.1]
  PF050_04220 [WBU50145.1]
  PF050_07415 [WBU50732.1]
  PF050_00270 [WBU49402.1]
  PF050_16125 [WBU47996.1]
  PF050_05200 [WBU50327.1]
  PF050_04585 [WBU50211.1]
  PF050_16245 [WBU48020.1]
GH2
  PF050_18100 [WBU48357.1]
GH3
  PF050_14270 (NagZ) [WBU47653.1]
  PF050_13285 [WBU47476.1]
  PF050_08220 (BglX) [WBU50886.1]
GH4
  PF050_06560 [WBU50577.1]
  PF050_04900 [WBU50270.1]
  PF050_00075 [WBU49366.1]
GH8
  PF050_01015 [WBU49543.1]
  PF050_01055 (BcsZ) [WBU49551.1]
GH13
  PF050_09255 (AmyA) [WBU51077.1]
  PF050_00785 [WBU49500.1]
  PF050_12295 (TreY) [WBU51651.1]
  PF050_20925 (TreC) [WBU51732.1]
  PF050_12300 (TreZ) [WBU47291.1]
GH20
  PF050_20905 [WBU48879.1]
  PF050_16750 [WBU48111.1]
GH23
  PF050_03975 (MltC) [WBU51585.1]
  PF050_10030 (EmtA) [WBU51223.1]
  PF050_20045 (SltY) [WBU48725.1]
  PF050_06415 (MltF) [WBU51604.1]
GH23+CBM50+CBM50
  PF050_19080 (MltD) [WBU48547.1]
GH24
  PF050_20760 [WBU48853.1]
  PF050_06135 [WBU50499.1]
  PF050_13955 [WBU51667.1]
  PF050_10115 [WBU51240.1]
  PF050_20775 [WBU48856.1]
GH28
  PF050_15030 (fragment) [WBU47790.1]
  PF050_15025 (fragment) [WBU51682.1]
GH31
  PF050_00495 (YicI) [WBU49444.1]
  PF050_16100 [WBU47991.1]
GH32
  PF050_05520 [WBU50382.1]
GH37
  PF050_10045 [WBU51226.1]
  PF050_01130 [WBU49564.1]
GH42
  PF050_08325 [WBU50905.1]
GH43
  PF050_19545 [WBU48629.1]
GH53
  PF050_08320 [WBU50904.1]
GH73
  PF050_05700 (FlgJ) [WBU50417.1]
  PF050_14410 (FlgJ) [WBU47681.1]
GH77
  PF050_01640 (MalQ) [WBU49663.1]
GH88
  PF050_03440 [WBU50001.1]
GH102
  PF050_04720 (MltA) [WBU50236.1]
GH103
  PF050_05280 (MltB) [WBU50343.1]
GH105
  PF050_09585 [WBU51137.1]
GH154
  PF050_03430 [WBU49999.1]
GH186
  PF050_14570 (MdoG) [WBU51676.1]
  PF050_11540 [WBU51647.1]
GHnc
  PF050_00100 [WBU49371.1]
  PF050_00790 [WBU49501.1]
  PF050_14320 (YceG) [WBU47663.1]
GT2
  PF050_09290 [WBU51084.1]
  PF050_14565 (MdoH) [WBU47711.1]
  PF050_00675 [WBU49479.1]
  PF050_09295 [WBU51085.1]
  PF050_08545 (WcaE) [WBU50947.1]
  PF050_21530 [WBU48993.1]
  PF050_08525 (WcaA) [WBU50943.1]
  PF050_00995 (BcsA) [WBU49539.1]
  PF050_01350 (ArnC) [WBU51570.1]
  PF050_01045 (BcsA) [WBU49549.1]
  PF050_11995 [WBU47233.1]
  PF050_00605 [WBU49465.1]
GT4
  PF050_00615 [WBU49467.1]
  PF050_08570 (WcaI) [WBU50951.1]
  PF050_08600 (WcaL) [WBU50956.1]
  PF050_00620 [WBU49468.1]
  PF050_00640 [WBU49472.1]
  PF050_00625 [WBU49469.1]
GT5
  PF050_01600 (GlgA) [WBU49655.1]
GT8
  PF050_18665 [WBU48468.1]
GT9
  PF050_00645 (RfaQ) [WBU49473.1]
  PF050_00655 (RfaF) [WBU49475.1]
  PF050_00650 (RfaC) [WBU49474.1]
GT19
  PF050_19235 (LpxB) [WBU48572.1]
GT20
  PF050_09465 (OtsA) [WBU51114.1]
GT25
  PF050_20410 [WBU48792.1]
GT26
  PF050_22660 (RffM) [WBU49186.1]
GT28
  PF050_19645 (MurG) [WBU48648.1]
GT30
  PF050_00610 (WaaA) [WBU49466.1]
GT32
  PF050_13715 [WBU47556.1]
GT35
  PF050_01605 (GlgP) [WBU49656.1]
  PF050_01635 (MalP) [WBU49662.1]
GT51
  PF050_01730 (MrcA) [WBU49681.1]
  PF050_02530 (MtgA) [WBU49833.1]
  PF050_19390 (MrcB) [WBU48602.1]
  PF050_06575 (PbpC) [WBU50580.1]
GT56
  PF050_22670 [WBU49188.1]
GT83
  PF050_01365 (ArnT) [WBU49609.1]
GT111
  PF050_08675 [WBU50971.1]
GT112
  PF050_13190 [WBU51658.1]
GT119
  PF050_19650 (FtsW) [WBU48649.1]
  PF050_16935 (MrdB) [WBU48139.1]
GT120
  PF050_22665 (WzyE) [WBU49187.1]
GTnc
  PF050_11990 [WBU47232.1]
  PF050_13925 [WBU47595.1]
  PF050_00630 [WBU49470.1]
  PF050_08650 (PseG) [WBU50966.1]
  PF050_08535 (WcaC) [WBU50945.1]
PL2
  PF050_17575 [WBU48259.1]
PL5
  PF050_12020 [WBU47238.1]
PL9
  PF050_23495 [WBU49333.1]
PL22
  PF050_04530 [WBU50200.1]
  PF050_04510 [WBU50196.1]
CE4
  PF050_19035 (PuuE) [WBU48539.1]
CE8
  PF050_03665 [WBU50044.1]
  PF050_16405 [WBU48051.1]
CE9
  PF050_16780 (NagA) [WBU48117.1]
CE11
  PF050_19615 (LpxC) [WBU48642.1]
CE12
  PF050_03660 [WBU50043.1]
CBM34+GH13
  PF050_18470 (MalZ) [WBU48430.1]
CBM48+GH13
  PF050_01590 (GlgX) [WBU49653.1]
  PF050_12290 (GlgX) [WBU47290.1]
  PF050_01585 (GlgB) [WBU49652.1]
CBM50
  PF050_09690 (MepM) [WBU51157.1]
  PF050_04295 (ActS) [WBU50157.1]
  PF050_04820 (NlpD) [WBU51591.1]